Drug metabolism in Rothia dentocariosa M567
Subsystem of AGORA2 Rothia dentocariosa M567, a genome-scale metabolic model of Rothia dentocariosa M567, version 2.01. It holds 3 reactions and 4 genes.

1. Chloramphenicol Microbiota nitroreduction
   Chloramphenicol + proton + Nicotinamide adenine dinucleotide phosphate - reduced <=> Water + Nicotinamide adenine dinucleotide phosphate + Nitrosochloramphenicol  (cytosol)
   Genes: 563032.4.1245.peg or 563032.4.2161.peg or 563032.4.2162.peg or 563032.4.697.peg

2. Clonazepam Microbiota nitroreduction
   Clonazepam + 3 proton + 3 Nicotinamide adenine dinucleotide phosphate - reduced <=> 7-Aminoclonazepam + 2 Water + 3 Nicotinamide adenine dinucleotide phosphate  (cytosol)
   Genes: 563032.4.1245.peg or 563032.4.2161.peg or 563032.4.2162.peg or 563032.4.697.peg

3. Nitrazepam Microbiota nitroreduction
   3 proton + 3 Nicotinamide adenine dinucleotide phosphate - reduced + Nitrazepam, Benzalin, Neozepam <=> 7-Amino Nitrozepam + 2 Water + 3 Nicotinamide adenine dinucleotide phosphate  (cytosol)
   Genes: 563032.4.1245.peg or 563032.4.2161.peg or 563032.4.2162.peg or 563032.4.697.peg